A KEGG organism pathway
Organism: Engelhardtia mirabilis (Prokaryotes > Bacteria > Planctomycetota > Engelhardtia)
Genes are placed on KEGG's reference pathway by orthology. The organism may not use every step.
Only part of this genome's gene assignments is listed here.

Reaction sequence 1
1. Pyruvate + Thiamin diphosphate => 2-(alpha-Hydroxyethyl)thiamine diphosphate. Pyruvate + Thiamin diphosphate <=> 2-(alpha-Hydroxyethyl)thiamine diphosphate + CO2 (R00014, EC 1.2.4.1). Catalysed by pyruvate dehydrogenase E1 component subunit alpha: Pla133_47090; pyruvate dehydrogenase E1 component: aceE (Pla133_21130).
2. 2-(alpha-Hydroxyethyl)thiamine diphosphate + Enzyme N6-(lipoyl)lysine <=> [Dihydrolipoyllysine-residue acetyltransferase] S-acetyldihydrolipoyllysine + Thiamin diphosphate (R03270, EC 1.2.4.1). Catalysed by pyruvate dehydrogenase E1 component subunit alpha: Pla133_47090; pyruvate dehydrogenase E1 component: aceE.
3. [Dihydrolipoyllysine-residue acetyltransferase] S-acetyldihydrolipoyllysine <=> Acetyl-CoA + Enzyme N6-(dihydrolipoyl)lysine. Acetyl-CoA + Enzyme N6-(dihydrolipoyl)lysine <=> CoA + [Dihydrolipoyllysine-residue acetyltransferase] S-acetyldihydrolipoyllysine (R02569, EC 2.3.1.12). Catalysed by pyruvate dehydrogenase E2 component (dihydrolipoyllysine-residue acetyltransferase): pdhC (Pla133_47100).
* Alternative to steps 1-3: Pyruvate => Acetyl-CoA. Pyruvate + CoA + NAD+ <=> Acetyl-CoA + CO2 + NADH + H+ (R00209, EC 1.2.1.104). Catalysed by pyruvate dehydrogenase E1 component subunit alpha: Pla133_47090; pyruvate dehydrogenase E1 component: aceE; dihydrolipoyl dehydrogenase: lpd (Pla133_12130), lpd3 (Pla133_21870), pdhD (Pla133_47070); pyruvate dehydrogenase E2 component (dihydrolipoyllysine-residue acetyltransferase): pdhC. Alternatively: 2 Reduced ferredoxin + Acetyl-CoA + CO2 + 2 H+ <=> 2 Oxidized ferredoxin + Pyruvate + CoA (R01196, EC 1.2.7.11). Catalysed by 2-oxoglutarate/2-oxoacid ferredoxin oxidoreductase subunit alpha: korA (Pla133_09120); 2-oxoglutarate/2-oxoacid ferredoxin oxidoreductase subunit beta: korB (Pla133_09130).
4. Enzyme N6-(dihydrolipoyl)lysine <=> Enzyme N6-(lipoyl)lysine. Enzyme N6-(dihydrolipoyl)lysine + NAD+ <=> Enzyme N6-(lipoyl)lysine + NADH + H+ (R07618, EC 1.8.1.4). Catalysed by dihydrolipoyl dehydrogenase: lpd, lpd3, pdhD.

Reaction sequence 2
1. Acetyl-CoA <=> Acetyl phosphate. Acetyl-CoA + Orthophosphate <=> CoA + Acetyl phosphate (R00230, EC 2.3.1.8). Catalysed by phosphate acetyltransferase: eutD (Pla133_44850).
2. Acetyl phosphate <=> Acetate. ATP + Acetate <=> ADP + Acetyl phosphate (R00315, EC 2.7.2.1). Catalysed by acetate kinase: pduW (Pla133_03300).

Reaction sequence 3
1. Phosphoenolpyruvate + CO2 => Oxaloacetate. Orthophosphate + Oxaloacetate <=> H2O + Phosphoenolpyruvate + CO2 (R00345, EC 4.1.1.31). Catalysed by phosphoenolpyruvate carboxylase: ppc (Pla133_32270).
2. Oxaloacetate <=> (S)-Malate. (S)-Malate + NAD+ <=> Oxaloacetate + NADH + H+ (R00342, EC 1.1.1.37). Catalysed by malate dehydrogenase: mdh_1 (Pla133_22470), mdh_2 (Pla133_30640).

Further reactions
* Pyruvate <=> Phosphoenolpyruvate. ATP + Pyruvate + Orthophosphate <=> AMP + Phosphoenolpyruvate + Diphosphate (R00206, EC 2.7.9.1). Catalysed by pyruvate, orthophosphate dikinase: ppdK (Pla133_20770).
* Phosphoenolpyruvate => Pyruvate. ATP + Pyruvate <=> ADP + Phosphoenolpyruvate (R00200, EC 2.7.1.40). Catalysed by pyruvate kinase: pyk (Pla133_44710).
* Pyruvate => Acetyl phosphate. Pyruvate + Orthophosphate + Oxygen <=> Acetyl phosphate + Hydrogen peroxide + CO2 (R00207, EC 1.2.3.3). Catalysed by pyruvate oxidase: ydaP_2 (Pla133_22100).
* Acetyl phosphate => Acetate. Acetyl phosphate + H2O <=> Acetate + Orthophosphate (R00317, EC 3.6.1.7). Catalysed by acylphosphatase: acyP (Pla133_45490).
* Acetate <=> Acetyl adenylate. ATP + Acetate <=> Diphosphate + Acetyl adenylate (R00316, EC 6.2.1.1). Catalysed by acetyl-CoA synthetase: acsA (Pla133_05740).
* Acetyl adenylate <=> Acetyl-CoA. Acetyl adenylate + CoA <=> AMP + Acetyl-CoA (R00236, EC 6.2.1.1). Catalysed by acetyl-CoA synthetase: acsA.
* Acetyl-CoA => Acetoacetyl-CoA. 2 Acetyl-CoA <=> CoA + Acetoacetyl-CoA (R00238, EC 2.3.1.9). Catalysed by acetyl-CoA C-acetyltransferase: thlA_1 (Pla133_16060), thlA_2 (Pla133_16250).
* Acetyl-CoA => (S)-Malate. (S)-Malate + CoA <=> Acetyl-CoA + H2O + Glyoxylate (R00472, EC 2.3.3.9). Catalysed by malate synthase: aceB (Pla133_42910).
* Pyruvate => Oxaloacetate. ATP + Pyruvate + HCO3- <=> ADP + Orthophosphate + Oxaloacetate (R00344, EC 6.4.1.1). Catalysed by pyruvate carboxylase subunit A: accC_2 (Pla133_40940).
* Acetyl-CoA => Malonyl-CoA. ATP + Acetyl-CoA + HCO3- <=> ADP + Orthophosphate + Malonyl-CoA (R00742, EC 6.4.1.2). Catalysed by acetyl-CoA carboxylase, biotin carboxylase subunit: accC_1 (Pla133_24940), accC_3 (Pla133_42330); acetyl-CoA carboxylase carboxyl transferase subunit beta: accD (Pla133_23080); acetyl-CoA carboxylase biotin carboxyl carrier protein: accB_1 (Pla133_24930), accB_2 (Pla133_42350).
* Oxaloacetate <=> Phosphoenolpyruvate. ATP + Oxaloacetate <=> ADP + Phosphoenolpyruvate + CO2 (R00341, EC 4.1.1.49). Catalysed by phosphoenolpyruvate carboxykinase (ATP): pckA (Pla133_08480).
* Phosphoenolpyruvate => Pyruvate. Nucleoside triphosphate + Pyruvate <=> NDP + Phosphoenolpyruvate (R02320, EC 2.7.1.40). Catalysed by pyruvate kinase: pyk.
* (S)-Malate <=> Fumarate. (S)-Malate <=> Fumarate + H2O (R01082, EC 4.2.1.2). Catalysed by fumarate hydratase, class II: fumC (Pla133_22480).
* (S)-Malate <=> Oxaloacetate. (S)-Malate + FAD <=> Oxaloacetate + FADH2 (R01257, EC 1.1.5.4). Catalysed by malate dehydrogenase (quinone): mqo (Pla133_22490).
* Acetaldehyde <=> Acetyl-CoA. Acetaldehyde + CoA + NAD+ <=> Acetyl-CoA + NADH + H+ (R00228, EC 1.2.1.10). Catalysed by acetaldehyde dehydrogenase (acetylating): adhE (Pla133_41390).
* Ethanol <=> Acetaldehyde. Ethanol + NAD+ <=> Acetaldehyde + NADH + H+ (R00754, EC 1.1.1.1). Catalysed by S-(hydroxymethyl)glutathione dehydrogenase / alcohol dehydrogenase: flhA_1 (Pla133_34190).
* (R)-S-Lactoylglutathione => (R)-Lactate. (R)-S-Lactoylglutathione + H2O <=> Glutathione + (R)-Lactate (R01736, EC 3.1.2.6). Catalysed by hydroxyacylglutathione hydrolase: baeB (Pla133_17080).
* (R)-S-Lactoylglutathione <=> Methylglyoxal. (R)-S-Lactoylglutathione <=> Glutathione + Methylglyoxal (R02530, EC 4.4.1.5). Catalysed by lactoylglutathione lyase: gloA (Pla133_34480).

Name of this pathway: Pyruvate metabolism - Engelhardtia mirabilis
KEGG pathway pbap00620
Class: Metabolism > Carbohydrate metabolism

Modules complete in this genome
* Phosphate acetyltransferase-acetate kinase pathway, acetyl-CoA => acetate (M00579)
* CAM (Crassulacean acid metabolism), dark (M00168)
* Pyruvate oxidation, pyruvate => acetyl-CoA (M00307)
